Path2Models BMID000000141781: Reactions with no subsystem (part 1 of 7)
Organism: Burkholderia sp. (strain CCGE1002)
918 reactions and 931 genes.

1. R05062, EC 1.1.2.8, 1.1.99.8
   prop-2-ynal + pyrroloquinoline quinol(3-) <=> prop-2-yn-1-ol + pyrroloquinoline quinone  (intracellular)
   Genes: BC1002_1266
   KEGG R05062

2. Cystathionine L-homocysteine-lyase (deaminating), EC 4.4.1.8
   H2O + cystathionine <=> homocysteine zwitterion + NH4(+) + pyruvate  (intracellular)
   Genes: BC1002_1421
   KEGG R01285

3. MNXR2930_i, EC 2.1.1.10
   H(+) + 2 L-methionine zwitterion <=> S-methyl-L-methionine zwitterion + homocysteine zwitterion  (intracellular)
   Genes: MetaCyc_GJ7J_216_MONOMER

4. MNXR61515_i, EC 2.3.2.13
   an alkylamine + a [protein]-L-glutamine <=> NH4(+) + a protein-N5-alkylglutamine  (intracellular)
   Genes: MetaCyc_GJ7J_4558_MONOMER or MetaCyc_GJ7J_4583_MONOMER

5. MNXR61878_i, EC 1.4.9.2
   H2O + 2 an oxidized azurin + arylalkylamine <=> NH4(+) + an aromatic aldehyde + 2 a reduced azurin  (intracellular)
   Genes: MetaCyc_GJ7J_1614_MONOMER

6. alcohol:azurin oxidoreductase, EC 1.1.9.1
   a primary alcohol + an oxidized azurin <=> aldehyde + a reduced azurin  (intracellular)
   Genes: MetaCyc_GJ7J_925_MONOMER or MetaCyc_GJ7J_1423_MONOMER or MetaCyc_GJ7J_1503_MONOMER
   KEGG R09480

7. 2-oxo-acid carboxy-lyase (aldehyde-forming), EC 4.1.1.1
   H(+) + a 2-oxocarboxylate <=> CO(2) + aldehyde  (intracellular)
   Genes: MetaCyc_GJ7J_5226_MONOMER or MetaCyc_GJ7J_1697_MONOMER
   KEGG R00636

8. MNXR61871_i, EC 1.4.2.-
   H2O + an alkylamine + an oxidized cytochrome c550 <=> NH4(+) + aldehyde + a reduced cytochrome c550  (intracellular)
   Genes: MetaCyc_GJ7J_1611_MONOMER

9. MNXR37386_i, EC 1.1.2.7
   2 an oxidized cytochrome cL + a primary alcohol <=> 2 a reduced cytochrome cL + aldehyde  (intracellular)
   Genes: MetaCyc_GJ7J_925_MONOMER or MetaCyc_GJ7J_1423_MONOMER or MetaCyc_GJ7J_1503_MONOMER

10. MNXR37387_i, EC 1.1.2.8
   a primary alcohol + 2 an oxidized cytochrome c550 <=> aldehyde + 2 a reduced cytochrome c550  (intracellular)
   Genes: MetaCyc_GJ7J_925_MONOMER or MetaCyc_GJ7J_1423_MONOMER or MetaCyc_GJ7J_1503_MONOMER

11. primary_alcohol:NADP+ oxidoreductase, EC 1.1.1.2, 1.1.1.71
   H(+) + aldehyde + NADPH <=> NADP(+) + a primary alcohol  (intracellular)
   Genes: MetaCyc_GJ7J_6237_MONOMER or MetaCyc_GJ7J_925_MONOMER or MetaCyc_GJ7J_1423_MONOMER or MetaCyc_GJ7J_1449_MONOMER or MetaCyc_GJ7J_1503_MONOMER
   KEGG R00625, R07328

12. MNXR62107_i, EC 1.8.1.-
   H2O + NAD(+) + a primary alcohol <=> H(+) + NADH(2-) + alkyl hydroperoxide  (intracellular)
   Genes: MetaCyc_GJ7J_3897_MONOMER or MetaCyc_GJ7J_4064_MONOMER or MetaCyc_GJ7J_4115_MONOMER or MetaCyc_GJ7J_4563_MONOMER or MetaCyc_GJ7J_4710_MONOMER or MetaCyc_GJ7J_1150_MONOMER or MetaCyc_GJ7J_1174_MONOMER or MetaCyc_GJ7J_1388_MONOMER or MetaCyc_GJ7J_1465_MONOMER or MetaCyc_GJ7J_1686_MONOMER

13. MNXR57437_i, EC 1.11.2.3
   A + alkyl hydroperoxide <=> 2 a primary alcohol  (intracellular)
   Genes: MetaCyc_GJ7J_4393_MONOMER

14. MNXR61450_i, EC 1.11.1.15
   [protein]-disulfide + H2O + a primary alcohol <=> alkyl hydroperoxide + 2 peptidyl-cysteine  (intracellular)
   Genes: MetaCyc_GJ7J_4065_MONOMER or MetaCyc_GJ7J_4127_MONOMER or MetaCyc_GJ7J_1812_MONOMER

15. MNXR63926_i, EC 1.11.1.15
   thioredoxin + alkyl hydroperoxide <=> thioredoxin disulfide + H2O + a primary alcohol  (intracellular)
   Genes: MetaCyc_GJ7J_4065_MONOMER or MetaCyc_GJ7J_4127_MONOMER or MetaCyc_GJ7J_1812_MONOMER

16. alkane,reduced-flavoprotein:oxygen oxidoreductase (RH-hydroxylating), EC 1.14.14.1
   H2O + an oxidized flavoprotein + a primary alcohol <=> a reduced flavoprotein + A + dioxygen  (intracellular)
   Genes: MetaCyc_GJ7J_6958_MONOMER or MetaCyc_GJ7J_1444_MONOMER
   KEGG R04122

17. MNXR36702_i, EC 1.14.11.2
   CO(2) + succinate(2-) + a [procollagen] trans 4-hyroxy-L-proline <=> 2-oxoglutarate + dioxygen + procollagen L-proline  (intracellular)
   Genes: MetaCyc_GJ7J_4070_MONOMER or MetaCyc_GJ7J_4939_MONOMER

18. 2-Oxoglutarate dehydrogenase complex, EC 1.2.1.52, 1.2.4.2, 1.8.1.4, 2.3.1.61
   CoA + 2-oxoglutarate + NAD(+) <=> NADH(2-) + CO(2) + succinyl-CoA(5-)  (intracellular)
   Genes: BC1002_1197 or BC1002_1198 or BC1002_1199 or BC1002_1901
   KEGG R08549

19. pyruvate:NAD+ 2-oxidoreductase (CoA-acetylating), EC 1.2.1.-, 1.2.1.51, 1.2.4.1, 1.8.1.4, 2.3.1.12
   CoA + pyruvate + NAD(+) <=> NADH(2-) + CO(2) + acetyl-CoA(4-)  (intracellular)
   Genes: BC1002_1199 or BC1002_1901 or BC1002_1902 or BC1002_1903 or BC1002_5371 or BC1002_5941 or BC1002_5942 or BC1002_5943 or BC1002_6669 or BC1002_6670 or BC1002_6671 or MetaCyc_GJ7J_1934_MONOMER
   KEGG R00209

20. Acetyl-CoA:carbon-dioxide ligase (ADP-forming), EC 6.4.1.2
   acetyl-CoA(4-) + Carboxybiotin-carboxyl-carrier protein <=> malonyl-CoA(5-) + Holo-[carboxylase]  (intracellular)
   Genes: BC1002_1821 or BC1002_2682 or BC1002_2683 or BC1002_5214
   KEGG R04386

21. biotin-carboxyl-carrier-protein:carbon-dioxide ligase (ADP-forming), EC 6.3.4.14
   ATP + bicarbonate + Holo-[carboxylase] <=> Carboxybiotin-carboxyl-carrier protein + ADP + phosphate  (intracellular)
   Genes: BC1002_2683 or BC1002_1821 or BC1002_2682 or BC1002_5214
   KEGG R04385

22. Tetrahydrosarcinapterin + Acetyl-CoA <=> 5-Methyl-H4SPT + CoA + CO, EC 2.3.1.-
   5,6,7,8-tetrahydrosarcinapterin + acetyl-CoA(4-) <=> 5-methyltetrahydrosarcinapterin(4-) + CoA + carbon monoxide(1+)  (intracellular)
   Genes: BC1002_0087 or BC1002_0089
   KEGG R10219

23. MNXR55229_i
   3 H(+) + acetyl-CoA(4-) + 3-hydroxyadipyl-CoA <=> CoA + 2-[(1R,6S)-1,6-dihydroxycyclohexa-2,4-dien-1-yl]acetyl-coA + 2 H2O  (intracellular)
   Genes: MetaCyc_GJ7J_5840_MONOMER or MetaCyc_GJ7J_5863_MONOMER or MetaCyc_GJ7J_4140_MONOMER or MetaCyc_GJ7J_4154_MONOMER or MetaCyc_GJ7J_4285_MONOMER or MetaCyc_GJ7J_4286_MONOMER or MetaCyc_GJ7J_4381_MONOMER or MetaCyc_GJ7J_5055_MONOMER or MetaCyc_GJ7J_5619_MONOMER or MetaCyc_GJ7J_224_MONOMER or MetaCyc_GJ7J_388_MONOMER or MetaCyc_GJ7J_559_MONOMER or MetaCyc_GJ7J_993_MONOMER or MetaCyc_GJ7J_1338_MONOMER or MetaCyc_GJ7J_2263_MONOMER or MetaCyc_GJ7J_2803_MONOMER

24. MNXR61995_i, EC 2.3.1.16
   CoA + 3-oxo-fatty acyl-CoA(4-) <=> acetyl-CoA(4-) + a 2,3,4-saturated fatty acyl CoA  (intracellular)
   Genes: MetaCyc_GJ7J_4157_MONOMER or MetaCyc_GJ7J_1498_MONOMER

25. MNXR61858_i, EC 6.2.1.3
   diphosphate(3-) + AMP + a 2,3,4-saturated fatty acyl CoA <=> CoA + ATP + a 2,3,4-saturated fatty acid  (intracellular)
   Genes: MetaCyc_GJ7J_1496_MONOMER

26. MNXR64144_i, EC 1.2.1.-
   H2O + fatty aldehyde + NAD(+) <=> 2 H(+) + NADH(2-) + a 2,3,4-saturated fatty acid  (intracellular)
   Genes: MetaCyc_GJ7J_7063_MONOMER or MetaCyc_GJ7J_793_MONOMER or MetaCyc_GJ7J_800_MONOMER

27. 2-Propyn-1-al:NAD+ oxidoreductase, EC 1.2.1.3
   H2O + prop-2-ynal + NAD(+) <=> 2 H(+) + NADH(2-) + propynoate  (intracellular)
   Genes: BC1002_0785 or BC1002_0792 or BC1002_1150 or BC1002_3167 or BC1002_4543 or BC1002_5332 or BC1002_6316
   KEGG R02940

28. RXN-13158.c, EC 1.1.1.85
   NAD(+) + (2R,3S)-3-isopropylmalate(2-) <=> NADH(2-) + CO(2) + 4-methyl-2-oxopentanoate  (intracellular)
   Genes: BC1002_5206 or MetaCyc_GJ7J_5287_MONOMER
   KEGG R10052

29. MNXR61998_i, EC 1.2.4.4
   H(+) + 4-methyl-2-oxopentanoate + an [apo BCAA dehydrogenase E2 protein] N6-lipoyl-L-lysine <=> a [apo BCAA dehydrogenase E2 protein] N6-S-[3-methylbutanoyl]dihydrolipoyl-L-lysine + CO(2)  (intracellular)

30. MNXR61993_i, EC 2.3.1.168
   a [apo BCAA dehydrogenase E2 protein] N6-S-[3-methylbutanoyl]dihydrolipoyl-L-lysine + CoA <=> an [apo BCAA dehydrogenase E2 protein] N6-dihydrolipoyl-L-lysine + isovaleryl-CoA  (intracellular)
   Genes: MetaCyc_GJ7J_6038_MONOMER

31. MNXR37192_i, EC 2.3.1.168
   2-methylbutanoyl-CoA + an [apo BCAA dehydrogenase E2 protein] N6-dihydrolipoyl-L-lysine <=> [lipoamide acyltransferase] N6-S-[2-methylbutanoyl]dihydrolipoyl-L-lysine + CoA  (intracellular)
   Genes: MetaCyc_GJ7J_6038_MONOMER

32. MNXR20554_i, EC 1.2.4.4
   (S)-3-methyl-2-oxovalerate + an [apo BCAA dehydrogenase E2 protein] N6-lipoyl-L-lysine <=> [lipoamide acyltransferase] N6-S-[2-methylbutanoyl]dihydrolipoyl-L-lysine + CO(2)  (intracellular)

33. 2-oxoglutarate:[dihydrolipoyllysine-residue succinyltransferase]-lipoyllysine 2-oxidoreductase (decarboxylating, acceptor-succinylating), EC 1.2.4.2
   2 H(+) + 2-oxoglutarate + Enzyme N6-(lipoyl)lysine <=> CO(2) + [Dihydrolipoyllysine-residue succinyltransferase] S-succinyldihydrolipoyllysine  (intracellular)
   Genes: BC1002_1197 or BC1002_1198 or BC1002_1199 or BC1002_1901
   KEGG R01700

34. R09094
   H(+) + formate <=> CO(2) + H2  (intracellular)
   Genes: BC1002_2246 or BC1002_2247 or BC1002_2248 or BC1002_2249 or BC1002_5346 or BC1002_5347 or BC1002_5348 or BC1002_5349 or BC1002_5386 or MetaCyc_GJ7J_3477_MONOMER
   KEGG R09094

35. R03758, EC 1.1.1.103
   2 H(+) + L-2-amino-3-oxobutanoate <=> ammonioacetone + CO(2)  (intracellular)
   KEGG R03758

36. MNXR7076_i, EC 4.1.1.68
   H(+) + (3E)-5-oxopent-3-ene-1,2,5-tricarboxylate <=> CO(2) + 2-oxohept-3-enedioate  (intracellular)
   Genes: MetaCyc_GJ7J_3645_MONOMER

37. pyruvate carboxy-lyase (acetaldehyde-forming), EC 4.1.1.1, 4.1.1.7, 4.1.1.72, 4.1.1.74, 4.1.1.82
   H(+) + pyruvate <=> CO(2) + acetaldehyde  (intracellular)
   Genes: MetaCyc_GJ7J_5226_MONOMER or MetaCyc_GJ7J_1697_MONOMER
   KEGG R00224

38. MNXR19333_i, EC 1.13.12.16
   nitroethane + dioxygen <=> nitrite + acetaldehyde + MNXM9214_i  (intracellular)
   Genes: MetaCyc_GJ7J_4152_MONOMER or MetaCyc_GJ7J_107_MONOMER or MetaCyc_GJ7J_180_MONOMER or MetaCyc_GJ7J_1588_MONOMER

39. MNXR62271_i, EC 1.1.5.5
   ethanol + L-glutamine residue <=> an ubiquinol + acetaldehyde  (intracellular)
   Genes: MetaCyc_GJ7J_925_MONOMER or MetaCyc_GJ7J_1423_MONOMER or MetaCyc_GJ7J_1503_MONOMER

40. MNXR61470_i, EC 1.5.5.1
   a reduced electron-transfer flavoprotein + L-glutamine residue <=> an ubiquinol + an oxidized electron-transfer flavoprotein  (intracellular)
   Genes: MetaCyc_GJ7J_7004_MONOMER or MetaCyc_GJ7J_2044_MONOMER

41. MNXR63912_i, EC 1.6.5.3, 1.6.5.9
   H(+) + NADH(2-) + L-glutamine residue <=> an ubiquinol + NAD(+)  (intracellular)
   Genes: MetaCyc_GJ7J_966_MONOMER or MetaCyc_GJ7J_975_MONOMER

42. MNXR63907_i, EC 1.10.3.10
   8 H(+) + 2 H2O + 2 L-glutamine residue <=> 8 H(+) + 2 an ubiquinol + dioxygen  (intracellular)
   Genes: MetaCyc_GJ7J_7026_MONOMER or MetaCyc_GJ7J_7028_MONOMER or MetaCyc_GJ7J_7029_MONOMER or MetaCyc_GJ7J_3887_MONOMER or MetaCyc_GJ7J_3889_MONOMER or MetaCyc_GJ7J_3890_MONOMER

43. MNXR62045_i, EC 1.6.5.3
   5 H(+) + NADH(2-) + L-glutamine residue <=> 4 H(+) + an ubiquinol + NAD(+)  (intracellular)
   Genes: MetaCyc_GJ7J_6423_MONOMER or MetaCyc_GJ7J_3473_MONOMER or MetaCyc_GJ7J_3886_MONOMER or MetaCyc_GJ7J_966_MONOMER or MetaCyc_GJ7J_975_MONOMER or MetaCyc_GJ7J_976_MONOMER or MetaCyc_GJ7J_979_MONOMER or MetaCyc_GJ7J_1060_MONOMER or MetaCyc_GJ7J_2290_MONOMER or MetaCyc_GJ7J_967_MONOMER

44. MNXR61961_i, EC 1.1.5.2
   beta-D-glucose + L-glutamine residue <=> an ubiquinol + D-glucono-1,5-lactone  (intracellular)
   Genes: MetaCyc_GJ7J_5708_MONOMER or MetaCyc_GJ7J_6461_MONOMER

45. MNXR61449_i, EC 1.10.2.2
   2 a reduced c-type cytochrome + L-glutamine residue <=> an ubiquinol + 2 ferricytochrome c  (intracellular)
   Genes: MetaCyc_GJ7J_2863_MONOMER

46. MNXR62587_i, EC 1.10.3.10, 1.10.3.11
   5 H(+) + 2 H2O + 2 L-glutamine residue <=> 5 H(+) + 2 an ubiquinol + dioxygen  (intracellular)
   Genes: MetaCyc_GJ7J_7026_MONOMER or MetaCyc_GJ7J_5710_MONOMER or MetaCyc_GJ7J_5711_MONOMER or MetaCyc_GJ7J_3753_MONOMER or MetaCyc_GJ7J_3754_MONOMER or MetaCyc_GJ7J_3887_MONOMER or MetaCyc_GJ7J_5476_MONOMER or MetaCyc_GJ7J_5477_MONOMER or MetaCyc_GJ7J_294_MONOMER or MetaCyc_GJ7J_295_MONOMER

47. MNXR63906_i, EC 1.10.3.-
   4 H(+) + 2 H2O + 2 L-glutamine residue <=> 4 H(+) + 2 an ubiquinol + dioxygen  (intracellular)
   Genes: MetaCyc_GJ7J_7026_MONOMER or MetaCyc_GJ7J_5710_MONOMER or MetaCyc_GJ7J_5711_MONOMER or MetaCyc_GJ7J_3753_MONOMER or MetaCyc_GJ7J_3754_MONOMER or MetaCyc_GJ7J_3887_MONOMER or MetaCyc_GJ7J_5476_MONOMER or MetaCyc_GJ7J_5477_MONOMER or MetaCyc_GJ7J_294_MONOMER or MetaCyc_GJ7J_295_MONOMER

48. MNXR63900_i, EC 1.1.5.3
   L-glutamine residue + sn-glycerol 3-phosphate(2-) <=> an ubiquinol + glycerone phosphate  (intracellular)
   Genes: MetaCyc_GJ7J_2641_MONOMER

49. MNXR63948_i, EC 1.3.5.2, 1.3.99.11
   (S)-dihydroorotate + L-glutamine residue <=> an ubiquinol + orotate  (intracellular)
   Genes: MetaCyc_GJ7J_6447_MONOMER

50. MNXR63940_i, EC 1.7.99.4
   nitrite + H2O + L-glutamine residue <=> an ubiquinol + nitrate  (intracellular)
   Genes: MetaCyc_GJ7J_5478_MONOMER

51. MNXR21696_i, EC 2.1.1.64
   H(+) + an ubiquinol + S-adenosyl-L-homocysteine <=> S-adenosyl-L-methionine + a demethylated ubiquinol  (intracellular)
   Genes: MetaCyc_GJ7J_2284_MONOMER

52. MNXR24116_i
   H(+) + S-adenosyl-L-homocysteine + a [protein]-N5-methyl-L-glutamine <=> S-adenosyl-L-methionine + a [protein]-L-glutamine  (intracellular)
   Genes: MetaCyc_GJ7J_2838_MONOMER

53. MNXR62389_i, EC 2.1.1.197
   S-adenosyl-L-homocysteine + malonyl-CoA methyl ester <=> S-adenosyl-L-methionine + malonyl-CoA  (intracellular)

54. MNXR61852_i, EC 6.4.1.2
   H(+) + ADP + phosphate + malonyl-CoA <=> acetyl-CoA(4-) + ATP + bicarbonate  (intracellular)
   Genes: MetaCyc_GJ7J_1851_MONOMER or MetaCyc_GJ7J_2735_MONOMER or MetaCyc_GJ7J_2736_MONOMER

55. MNXR62030_i, EC 6.4.1.4
   H(+) + ADP + phosphate + 3-methylglutaconyl-CoA <=> ATP + bicarbonate + 3-methylcrotonyl-CoA  (intracellular)
   Genes: MetaCyc_GJ7J_4382_MONOMER

56. MNXR20175_i, EC 6.3.4.14
   H(+) + a carboxylated-biotinylated [BCCP dimer] + ADP + phosphate <=> ATP + bicarbonate + a biotinylated [BCCP dimer]  (intracellular)
   Genes: MetaCyc_GJ7J_6978_MONOMER or MetaCyc_GJ7J_2736_MONOMER

57. MNXR6776_i, EC 4.1.1.31
   oxaloacetate + phosphate <=> bicarbonate + phosphoenolpyruvate  (intracellular)
   Genes: MetaCyc_GJ7J_781_MONOMER

58. R07641, EC 6.3.4.16, 6.3.5.5
   2 H(+) + carbamoyl phosphate(2-) + 2 ADP + phosphate <=> NH4(+) + 2 ATP + bicarbonate  (intracellular)
   Genes: MetaCyc_GJ7J_7339_MONOMER or MetaCyc_GJ7J_4380_MONOMER or MetaCyc_GJ7J_2134_MONOMER or MetaCyc_GJ7J_2135_MONOMER
   KEGG R07641

59. MNXR61460_i, EC 1.2.1.27
   H(+) + NADH(2-) + bicarbonate + propanoyl-CoA <=> CoA + H2O + 2-methyl-3-oxopropanoate + NAD(+)  (intracellular)
   Genes: MetaCyc_GJ7J_4288_MONOMER or MetaCyc_GJ7J_3194_MONOMER

60. L-Histidinol:NAD+ oxidoreductase, EC 1.1.1.23
   3 H(+) + 2 NADH(2-) + L-histidine zwitterion <=> L-histidinol(1+) + H2O + 2 NAD(+)  (intracellular)
   Genes: BC1002_2818 or MetaCyc_GJ7J_2878_MONOMER
   KEGG R01158

61. FADH2:NAD+ oxidoreductase, EC 1.5.1.37, 1.5.1.45
   2 H(+) + NADH(2-) + FAD <=> H(+) + FADH2 + NAD(+)  (intracellular)
   Genes: MetaCyc_GJ7J_5211_MONOMER
   KEGG R09748

62. MNXR61625_i
   CoA + 2-oxoglutarate + NAD(+) <=> NADH(2-) + CO(2) + succinyl-CoA  (intracellular)
   Genes: MetaCyc_GJ7J_1213_MONOMER

63. MNXR61630_i, EC 2.8.3.5
   3-oxo monocarboxylic acid + succinyl-CoA <=> 3-oxo-fatty acyl-CoA(4-) + succinate(2-)  (intracellular)
   Genes: MetaCyc_GJ7J_2039_MONOMER or MetaCyc_GJ7J_2040_MONOMER

64. MNXR62894_i, EC 1.1.1.36
   H(+) + 3-oxo-fatty acyl-CoA(4-) + NADPH <=> NADP(+) + a (3R)-3-hydroxyacyl-CoA  (intracellular)
   Genes: MetaCyc_GJ7J_6166_MONOMER or MetaCyc_GJ7J_6227_MONOMER or MetaCyc_GJ7J_3371_MONOMER or MetaCyc_GJ7J_1435_MONOMER

65. MNXR20609_i, EC 5.1.2.3
   a (3R)-3-hydroxyacyl-CoA <=> a (3S)-3-hydroxyacyl-CoA  (intracellular)
   Genes: MetaCyc_GJ7J_1497_MONOMER

66. MNXR20333_i, EC 4.2.1.17, 4.2.1.74
   H2O + a trans-2-enoyl-CoA <=> a (3S)-3-hydroxyacyl-CoA  (intracellular)
   Genes: MetaCyc_GJ7J_5840_MONOMER or MetaCyc_GJ7J_5863_MONOMER or MetaCyc_GJ7J_4140_MONOMER or MetaCyc_GJ7J_4154_MONOMER or MetaCyc_GJ7J_4285_MONOMER or MetaCyc_GJ7J_4286_MONOMER or MetaCyc_GJ7J_4381_MONOMER or MetaCyc_GJ7J_5055_MONOMER or MetaCyc_GJ7J_5619_MONOMER or MetaCyc_GJ7J_224_MONOMER or MetaCyc_GJ7J_388_MONOMER or MetaCyc_GJ7J_559_MONOMER or MetaCyc_GJ7J_993_MONOMER or MetaCyc_GJ7J_1338_MONOMER or MetaCyc_GJ7J_2263_MONOMER or MetaCyc_GJ7J_2803_MONOMER or MetaCyc_GJ7J_988_MONOMER

67. MNXR61444_i, EC 1.1.1.211, 1.1.1.35
   H(+) + NADH(2-) + 3-oxo-fatty acyl-CoA(4-) <=> a (3S)-3-hydroxyacyl-CoA + NAD(+)  (intracellular)
   Genes: MetaCyc_GJ7J_4158_MONOMER or MetaCyc_GJ7J_5259_MONOMER or MetaCyc_GJ7J_386_MONOMER or MetaCyc_GJ7J_1497_MONOMER or MetaCyc_GJ7J_2021_MONOMER

68. MNXR63156_i, EC 1.2.1.10
   H(+) + NADH(2-) + isobutyryl-CoA <=> CoA + isobutyraldehyde + NAD(+)  (intracellular)
   Genes: MetaCyc_GJ7J_4193_MONOMER or MetaCyc_GJ7J_4801_MONOMER

69. MNXR22886_i, EC 4.1.1.72
   H(+) + 3-methyl-2-oxobutanoate <=> CO(2) + isobutyraldehyde  (intracellular)

70. MNXR22890_i, EC 1.1.1.1
   H(+) + NADH(2-) + isobutyraldehyde <=> isobutanol + NAD(+)  (intracellular)
   Genes: MetaCyc_GJ7J_925_MONOMER or MetaCyc_GJ7J_1423_MONOMER or MetaCyc_GJ7J_1503_MONOMER

71. R04049, EC 1.1.1.125
   H(+) + NADH(2-) + 3-dehydro-2-deoxy-D-gluconate <=> 2-deoxy-D-gluconate + NAD(+)  (intracellular)
   Genes: MetaCyc_GJ7J_1664_MONOMER
   KEGG R04049

72. MNXR62675_i, EC 1.2.1.-
   H(+) + NADH(2-) + propanoyl-CoA <=> CoA + NAD(+) + propanal  (intracellular)
   Genes: MetaCyc_GJ7J_4801_MONOMER

73. MNXR21100_i, EC 1.1.1.1
   H(+) + NADH(2-) + 3-methoxy-4-hydroxyphenylglycolaldehyde <=> 3-methoxy-4-hydroxyphenylglycol + NAD(+)  (intracellular)
   Genes: MetaCyc_GJ7J_925_MONOMER or MetaCyc_GJ7J_1423_MONOMER or MetaCyc_GJ7J_1503_MONOMER

74. MNXR22914_i, EC 1.1.1.1
   H(+) + NADH(2-) + 3-methylthiopropanal <=> 3-methylthiopropanol + NAD(+)  (intracellular)
   Genes: MetaCyc_GJ7J_925_MONOMER or MetaCyc_GJ7J_1423_MONOMER or MetaCyc_GJ7J_1503_MONOMER

75. Secondary_alcohol:NAD+ oxidoreductase, EC 1.1.1.1, 1.1.1.-
   H(+) + NADH(2-) + ketone <=> a secondary alcohol + NAD(+)  (intracellular)
   Genes: MetaCyc_GJ7J_6237_MONOMER or MetaCyc_GJ7J_925_MONOMER or MetaCyc_GJ7J_1423_MONOMER or MetaCyc_GJ7J_1449_MONOMER or MetaCyc_GJ7J_1503_MONOMER
   KEGG R00624

76. RXN66-478
   phytol + NAD(+) <=> phytenal: C20H38O + NADH(2-) + H(+)  (intracellular)
   Genes: MetaCyc_GJ7J_925_MONOMER or MetaCyc_GJ7J_1423_MONOMER or MetaCyc_GJ7J_1503_MONOMER

77. 3-Methylbutanol:NAD(P) oxidoreductase, EC 1.1.1.1, 1.1.1.265
   H(+) + NADH(2-) + 3-methylbutanal <=> isoamylol + NAD(+)  (intracellular)
   Genes: MetaCyc_GJ7J_925_MONOMER or MetaCyc_GJ7J_1423_MONOMER or MetaCyc_GJ7J_1503_MONOMER
   KEGG R05685

78. MNXR22689_i, EC 1.1.1.1
   H(+) + NADH(2-) + 3-indoleglycolaldehyde <=> NAD(+) + indole-3-glycol  (intracellular)
   Genes: MetaCyc_GJ7J_925_MONOMER or MetaCyc_GJ7J_1423_MONOMER or MetaCyc_GJ7J_1503_MONOMER

79. MNXR61938_i, EC 6.5.1.2
   DNA + NAD(+) + (deoxynucleotides)(m) <=> AMP + beta-nicotinamide D-ribonucleotide + (deoxynucleotides)(m)  (intracellular)
   Genes: MetaCyc_GJ7J_1446_MONOMER or MetaCyc_GJ7J_1802_MONOMER

80. MNXR61937_i, EC 6.5.1.1
   diphosphate(3-) + AMP + deoxyribonucleotide <=> deoxyribonucleotide + ATP + (deoxynucleotides)(m)  (intracellular)
   Genes: MetaCyc_GJ7J_1446_MONOMER

81. MNXR22908_i, EC 1.1.1.1
   H(+) + NADH(2-) + 2-methylbutanal <=> 2-methylbutan-1-ol + NAD(+)  (intracellular)
   Genes: MetaCyc_GJ7J_925_MONOMER or MetaCyc_GJ7J_1423_MONOMER or MetaCyc_GJ7J_1503_MONOMER

82. MNXR23091_i, EC 1.2.1.-
   2 H2O + L-1-piperideine-6-carboxylate + NAD(+) <=> H(+) + NADH(2-) + L-2-aminoadipate  (intracellular)
   Genes: MetaCyc_GJ7J_5419_MONOMER

83. MNXR21032_i, EC 1.1.1.1
   H(+) + NADH(2-) + (5-hydroxyindol-3-yl)acetaldehyde <=> NAD(+) + 5-hydroxytryptophol  (intracellular)
   Genes: MetaCyc_GJ7J_925_MONOMER or MetaCyc_GJ7J_1423_MONOMER or MetaCyc_GJ7J_1503_MONOMER

84. MNXR24817_i, EC 1.3.1.44
   H(+) + NADH(2-) + a trans-2-enoyl-CoA <=> acyl-CoA + NAD(+)  (intracellular)
   Genes: MetaCyc_GJ7J_1568_MONOMER

85. MNXR62623_i, EC 1.3.1.44
   H(+) + NADH(2-) + trans-hex-2-enoyl-CoA <=> NAD(+) + hexanoyl-CoA  (intracellular)

86. MNXR37261_i, EC 1.14.13.83
   H2O + NAD(+) + precorrin-3B <=> H(+) + NADH(2-) + precorrin-3A(7-) + dioxygen  (intracellular)
   Genes: MetaCyc_GJ7J_6806_MONOMER or MetaCyc_GJ7J_4031_MONOMER

87. MNXR22195_i, EC 1.2.1.-
   H2O + NAD(+) + phosphonoacetaldehyde <=> 2 H(+) + NADH(2-) + hydrogen phosphonatoacetate(2-)  (intracellular)
   Genes: MetaCyc_GJ7J_6739_MONOMER or MetaCyc_GJ7J_3699_MONOMER

88. NADH:acceptor oxidoreductase, EC 1.6.99.3, 1.6.99.5
   H(+) + NADH(2-) + an oxidized electron acceptor <=> AH2 + NAD(+)  (intracellular)
   Genes: MetaCyc_GJ7J_6724_MONOMER or MetaCyc_GJ7J_3998_MONOMER or MetaCyc_GJ7J_5347_MONOMER or MetaCyc_GJ7J_969_MONOMER or MetaCyc_GJ7J_974_MONOMER or MetaCyc_GJ7J_970_MONOMER or MetaCyc_GJ7J_972_MONOMER or MetaCyc_GJ7J_3601_MONOMER or MetaCyc_GJ7J_968_MONOMER or MetaCyc_GJ7J_971_MONOMER or MetaCyc_GJ7J_973_MONOMER or MetaCyc_GJ7J_977_MONOMER or MetaCyc_GJ7J_978_MONOMER or MetaCyc_GJ7J_2291_MONOMER
   KEGG R00281

89. succinate:acceptor oxidoreductase, EC 1.3.99.1
   AH2 + fumarate(2-) <=> succinate(2-) + an oxidized electron acceptor  (intracellular)
   Genes: BC1002_3530 or BC1002_5197 or BC1002_5198 or BC1002_5199 or BC1002_5200 or BC1002_6385 or MetaCyc_GJ7J_6045_MONOMER or MetaCyc_GJ7J_3418_MONOMER or MetaCyc_GJ7J_3419_MONOMER or MetaCyc_GJ7J_3600_MONOMER or MetaCyc_GJ7J_3748_MONOMER or MetaCyc_GJ7J_4768_MONOMER
   KEGG R00412

90. NADPH:acceptor oxidoreductase, EC 1.6.99.1, 1.6.99.6
   H(+) + NADPH + an oxidized electron acceptor <=> AH2 + NADP(+)  (intracellular)
   Genes: MetaCyc_GJ7J_5046_MONOMER or MetaCyc_GJ7J_1573_MONOMER or MetaCyc_GJ7J_2819_MONOMER
   KEGG R00282

91. donor:hydrogen-peroxide oxidoreductase, EC 1.11.1.16, 1.11.1.21, 1.11.1.7
   2 H2O + an oxidized electron acceptor <=> hydrogen peroxide + AH2  (intracellular)
   Genes: MetaCyc_GJ7J_3862_MONOMER or MetaCyc_GJ7J_4968_MONOMER or MetaCyc_GJ7J_5023_MONOMER or MetaCyc_GJ7J_1619_MONOMER
   KEGG R03532

92. MNXR62680_i, EC 1.3.99.-
   AH2 + (2E)-3-[(3aS,4S,5R,7aS)-5-hydroxy-7a-methyl-1-oxo-octahydro-1H-inden-4-yl]prop-2-enoyl-CoA <=> 5-hydroxy-3-[(3aS,4S,5R,7aS)-7a-methyl-1,5-dioxo-octahydro-1H-inden-4-yl]propanoyl-CoA + an oxidized electron acceptor  (intracellular)
   Genes: MetaCyc_GJ7J_2022_MONOMER

93. MNXR22342_i, EC 1.1.1.145
   H(+) + NADPH + 3-[(3aS,4S,7aS)-7a-methyl-1,5-dioxo-octahydro-1H-inden-4-yl]propanoyl-CoA <=> 5-hydroxy-3-[(3aS,4S,5R,7aS)-7a-methyl-1,5-dioxo-octahydro-1H-inden-4-yl]propanoyl-CoA + NADP(+)  (intracellular)

94. squalene synthase, EC 2.5.1.21
   H(+) + 2 Farnesyl diphosphate + NADPH <=> 2 diphosphate(3-) + squalene + NADP(+)  (intracellular)
   Genes: BC1002_4739 or MetaCyc_GJ7J_4819_MONOMER or MetaCyc_GJ7J_5156_MONOMER or MetaCyc_GJ7J_1471_MONOMER
   KEGG R06223

95. MNXR20300_i, EC 1.3.1.34
   H(+) + trans-Δ2, cis-Δ4-decadienoyl-CoA + NADPH <=> NADP(+) + trans-dec-2-enoyl-CoA  (intracellular)
   Genes: MetaCyc_GJ7J_1987_MONOMER

96. MNXR63112_i, EC 1.3.8.7
   an oxidized electron-transfer flavoprotein + decanoyl-CoA <=> a reduced electron-transfer flavoprotein + trans-dec-2-enoyl-CoA  (intracellular)
   Genes: MetaCyc_GJ7J_5858_MONOMER or MetaCyc_GJ7J_5943_MONOMER or MetaCyc_GJ7J_3507_MONOMER or MetaCyc_GJ7J_4155_MONOMER or MetaCyc_GJ7J_4156_MONOMER or MetaCyc_GJ7J_4290_MONOMER or MetaCyc_GJ7J_4383_MONOMER or MetaCyc_GJ7J_5056_MONOMER or MetaCyc_GJ7J_5409_MONOMER or MetaCyc_GJ7J_5457_MONOMER or MetaCyc_GJ7J_5622_MONOMER or MetaCyc_GJ7J_198_MONOMER or MetaCyc_GJ7J_385_MONOMER or MetaCyc_GJ7J_547_MONOMER or MetaCyc_GJ7J_985_MONOMER or MetaCyc_GJ7J_986_MONOMER or MetaCyc_GJ7J_990_MONOMER or MetaCyc_GJ7J_1314_MONOMER or MetaCyc_GJ7J_1682_MONOMER or MetaCyc_GJ7J_2022_MONOMER or MetaCyc_GJ7J_2023_MONOMER or MetaCyc_GJ7J_2256_MONOMER or MetaCyc_GJ7J_3048_MONOMER

97. MNXR36760_i, EC 1.3.8.5
   an oxidized electron-transfer flavoprotein + 2-methylbutanoyl-CoA <=> a reduced electron-transfer flavoprotein + 2-methylbut-2-enoyl-CoA  (intracellular)

98. MNXR63858_i, EC 1.3.8.4
   an oxidized electron-transfer flavoprotein + isovaleryl-CoA <=> a reduced electron-transfer flavoprotein + 3-methylcrotonyl-CoA  (intracellular)

99. MNXR20180_i, EC 1.3.8.1
   crotonoyl-CoA(4-) + a reduced electron-transfer flavoprotein <=> an oxidized electron-transfer flavoprotein + butanoyl-CoA  (intracellular)

100. MNXR62459_i, EC 1.3.8.7
   an oxidized electron-transfer flavoprotein + a medium-chain 2,3,4-saturated fatty acyl CoA <=> a reduced electron-transfer flavoprotein + a medium-chain trans-2,3-dehydroacyl-CoA  (intracellular)
   Genes: MetaCyc_GJ7J_5858_MONOMER or MetaCyc_GJ7J_5943_MONOMER or MetaCyc_GJ7J_3507_MONOMER or MetaCyc_GJ7J_4155_MONOMER or MetaCyc_GJ7J_4156_MONOMER or MetaCyc_GJ7J_4290_MONOMER or MetaCyc_GJ7J_4383_MONOMER or MetaCyc_GJ7J_5056_MONOMER or MetaCyc_GJ7J_5409_MONOMER or MetaCyc_GJ7J_5457_MONOMER or MetaCyc_GJ7J_5622_MONOMER or MetaCyc_GJ7J_198_MONOMER or MetaCyc_GJ7J_385_MONOMER or MetaCyc_GJ7J_547_MONOMER or MetaCyc_GJ7J_985_MONOMER or MetaCyc_GJ7J_986_MONOMER or MetaCyc_GJ7J_990_MONOMER or MetaCyc_GJ7J_1314_MONOMER or MetaCyc_GJ7J_1682_MONOMER or MetaCyc_GJ7J_2022_MONOMER or MetaCyc_GJ7J_2023_MONOMER or MetaCyc_GJ7J_2256_MONOMER or MetaCyc_GJ7J_3048_MONOMER

101. MNXR61857_i, EC 1.3.8.-
   an oxidized electron-transfer flavoprotein + a 2,3,4-saturated fatty acyl CoA <=> a reduced electron-transfer flavoprotein + a trans-2-enoyl-CoA  (intracellular)
   Genes: MetaCyc_GJ7J_5858_MONOMER or MetaCyc_GJ7J_5943_MONOMER or MetaCyc_GJ7J_3507_MONOMER or MetaCyc_GJ7J_4155_MONOMER or MetaCyc_GJ7J_4156_MONOMER or MetaCyc_GJ7J_4290_MONOMER or MetaCyc_GJ7J_4383_MONOMER or MetaCyc_GJ7J_5056_MONOMER or MetaCyc_GJ7J_5409_MONOMER or MetaCyc_GJ7J_5457_MONOMER or MetaCyc_GJ7J_5622_MONOMER or MetaCyc_GJ7J_198_MONOMER or MetaCyc_GJ7J_385_MONOMER or MetaCyc_GJ7J_547_MONOMER or MetaCyc_GJ7J_985_MONOMER or MetaCyc_GJ7J_986_MONOMER or MetaCyc_GJ7J_990_MONOMER or MetaCyc_GJ7J_1314_MONOMER or MetaCyc_GJ7J_1682_MONOMER or MetaCyc_GJ7J_2022_MONOMER or MetaCyc_GJ7J_2023_MONOMER or MetaCyc_GJ7J_2256_MONOMER or MetaCyc_GJ7J_3048_MONOMER

102. MNXR22990_i, EC 1.3.1.34
   H(+) + NADPH + a trans-2,trans-4-dienoyl-CoA <=> a trans-2-enoyl-CoA + NADP(+)  (intracellular)
   Genes: MetaCyc_GJ7J_1987_MONOMER

103. MNXR20332_i, EC 5.3.3.8
   a cis-3-enoyl-CoA <=> a trans-2-enoyl-CoA  (intracellular)
   Genes: MetaCyc_GJ7J_2021_MONOMER

104. MNXR22911_i, EC 4.2.1.119
   H2O + a trans-2-enoyl-CoA <=> a (3R)-3-hydroxyacyl-CoA  (intracellular)
   Genes: MetaCyc_GJ7J_5840_MONOMER or MetaCyc_GJ7J_5863_MONOMER or MetaCyc_GJ7J_4140_MONOMER or MetaCyc_GJ7J_4154_MONOMER or MetaCyc_GJ7J_4285_MONOMER or MetaCyc_GJ7J_4286_MONOMER or MetaCyc_GJ7J_4381_MONOMER or MetaCyc_GJ7J_5055_MONOMER or MetaCyc_GJ7J_5619_MONOMER or MetaCyc_GJ7J_224_MONOMER or MetaCyc_GJ7J_388_MONOMER or MetaCyc_GJ7J_559_MONOMER or MetaCyc_GJ7J_993_MONOMER or MetaCyc_GJ7J_1338_MONOMER or MetaCyc_GJ7J_2263_MONOMER or MetaCyc_GJ7J_2803_MONOMER

105. MNXR22956_i, EC 4.2.1.17
   a cis-2-enoyl-CoA + H2O <=> a (3R)-3-hydroxyacyl-CoA  (intracellular)
   Genes: MetaCyc_GJ7J_5840_MONOMER or MetaCyc_GJ7J_5863_MONOMER or MetaCyc_GJ7J_4140_MONOMER or MetaCyc_GJ7J_4154_MONOMER or MetaCyc_GJ7J_4285_MONOMER or MetaCyc_GJ7J_4286_MONOMER or MetaCyc_GJ7J_4381_MONOMER or MetaCyc_GJ7J_5055_MONOMER or MetaCyc_GJ7J_5619_MONOMER or MetaCyc_GJ7J_224_MONOMER or MetaCyc_GJ7J_388_MONOMER or MetaCyc_GJ7J_559_MONOMER or MetaCyc_GJ7J_993_MONOMER or MetaCyc_GJ7J_1338_MONOMER or MetaCyc_GJ7J_2263_MONOMER or MetaCyc_GJ7J_2803_MONOMER or MetaCyc_GJ7J_988_MONOMER

106. MNXR22954_i, EC 1.3.1.34
   H(+) + NADP(+) + a trans-3-enoyl-CoA <=> a 2-trans-4-cis-dienoyl-CoA + NADPH  (intracellular)
   Genes: MetaCyc_GJ7J_1987_MONOMER

107. MNXR22202_i, EC 1.3.1.34
   NADPH + a trans-2,trans-4-dienoyl-CoA <=> NADP(+) + a trans-3-enoyl-CoA  (intracellular)
   Genes: MetaCyc_GJ7J_1987_MONOMER